One subsystem of 1348632.3 (emmamglass/ProbioticsAndWomensHealth), a genome-scale metabolic model of Pseudolactococcus plantarum NBRC 100936: 7 reactions and 18 genes.
The model file names no subsystems; reactions are grouped by the subsystem or pathway that their identifiers have in BiGG, VMH, KEGG or MetaCyc, so a group may be only a fragment of its pathway.
Gene identifiers with a prefix, such as fer:FNB15_04195, appear to be sequence matches in KEGG and can belong to other species.

- Selenate + ATP <=> PPi + Adenylylselenate in the cytosol. ATP:selenate adenylyltransferase (EC 2.7.7.4), encoded by fer:FNB15_04195 or gur:Gura_3828 or rpe:RPE_1761 or hoe:IMCC20628_04704 or pla:Plav_3064.
- Selenite + 3 NADPH + 4 H+ <=> 3 H2O + 3 NADP + Selenide in the cytosol. Hydrogen selenide:NADP+ oxidoreductase (EC 1.8.1.-, 1.8.1.9), encoded by taci:TDSAC_0959 or chh:A0O34_03975 or msal:DSM43276_02439 or lpk:LACPI_1578 or pel:SAR11G3_00896.
- H2O + ATP + Selenide <=> Selenophosphate + Phosphate + AMP + H+ in the cytosol. Selenide,Water Dikinase (EC 2.7.9.3), encoded by pcay:FRD00_24015.
- Methylselenic acid + 2 NADPH + 3 H+ <=> Methaneselenol + 2 H2O + 2 NADP in the cytosol. methaneselenol:NADP+ oxidoreductase (EC 1.8.1.9), encoded by taci:TDSAC_0959 or chh:A0O34_03975 or msal:DSM43276_02439 or lpk:LACPI_1578 or pel:SAR11G3_00896.
- O-Phosphorylhomoserine + Selenocysteine <=> Phosphate + Selenocystathionine in the cytosol. O-phosphorylhomoserine phosphate-lyase (adding selenocysteine) (EC 2.5.1.48), encoded by lrn:CMV25_07985.
- Selenocystathionine + H2O <=> NH3 + Pyruvate + Selenohomocysteine in the cytosol. Selenocystathionine L-homocysteine-lyase (deaminating) (EC 4.4.1.8), encoded by fno:Fnod_0217 or lpk:LACPI_0579 or sib:SIR_0662.
- 5-Methyltetrahydropteroyltri-L-glutamate + Selenohomocysteine <=> Tetrahydropteroyltri-L-glutamate + Selenomethionine in the cytosol. 5-methyltetrahydropteroyltri-L-glutamate:L-selenohomocysteine Se-methyltransferase (EC 2.1.1.13, 2.1.1.14), encoded by daa:AKL17_2636 or lpk:LACPI_1103 or lpk:LACPI_1093.

Subsystem: Selenocompound metabolism